MapMan bin: Plant reproduction > seed maturation > transcription factor (LEC)
Species: Glycine max
Database: MapMan bin assignment (MapMan store resource 533)
Identifier: 28.6.2
Parent bin: Plant reproduction > seed maturation

Genes assigned to this bin (4):
LEC1-A, LEC1-B, LOC100811633, LOC547959
